Malonyl-CoA biosynthesis in Serratia oryzae

Class: Lipid metabolism. Proteins placed by automatic annotation (unreviewed entries).

Sub-pathway: malonyl-CoA from acetyl-CoA
Step 1 of 1: biotin carboxylase (EC 6.3.4.14). Genes: BMI79_08520 (A0A1S8CLC4)
  N(6)-biotinyl-L-lysyl-[protein] + hydrogencarbonate + ATP = N(6)-carboxybiotinyl-L-lysyl-[protein] + ADP + phosphate + H(+) [RHEA:13501]
Step 1 of 1: acetyl-CoA carboxytransferase (EC 2.1.3.15). Genes: accA (BMI79_18670, A0A1S8CF25), accD (BMI79_07975, A0A1S8CNB9)
  N(6)-carboxybiotinyl-L-lysyl-[protein] + acetyl-CoA = N(6)-biotinyl-L-lysyl-[protein] + malonyl-CoA [RHEA:54728]
